A KEGG organism pathway
Organism: Paenibacillus borealis (Prokaryotes > Bacteria > Bacilli > Paenibacillus)
Derived from the reference map by orthology, which does not show that the pathway is active here.

## Reactions
- 2-Oxo-3-hydroxy-4-phosphobutanoate <=> O-Phospho-4-hydroxy-L-threonine. O-Phospho-4-hydroxy-L-threonine + 2-Oxoglutarate <=> 2-Oxo-3-hydroxy-4-phosphobutanoate + L-Glutamate (R05085, EC 2.6.1.52). Catalysed by phosphoserine aminotransferase: PBOR_10705.
- D-Ribose 5-phosphate + D-Glyceraldehyde 3-phosphate + L-Glutamine => Pyridoxal phosphate. D-Ribose 5-phosphate + D-Glyceraldehyde 3-phosphate + L-Glutamine <=> Pyridoxal phosphate + L-Glutamate + 3 H2O + Orthophosphate (R10089, EC 4.3.3.6). Catalysed by pyridoxal 5'-phosphate synthase pdxS subunit: PBOR_00415; pyridoxal 5'-phosphate synthase pdxT subunit: PBOR_00420.
- O-Phospho-4-hydroxy-L-threonine => 4-Hydroxy-L-threonine. O-Phospho-4-hydroxy-L-threonine + H2O <=> 4-Hydroxy-L-threonine + Orthophosphate (R05086, EC 4.2.3.1). Catalysed by threonine synthase: PBOR_04815, PBOR_07620.
- Pyridoxal => Pyridoxal phosphate. ATP + Pyridoxal <=> ADP + Pyridoxal phosphate (R00174, EC 2.7.1.35). Catalysed by pyridoxine kinase: PBOR_14420.
- Pyridoxine => Pyridoxine phosphate. ATP + Pyridoxine <=> ADP + Pyridoxine phosphate (R01909, EC 2.7.1.35). Catalysed by pyridoxine kinase: PBOR_14420.
- Pyridoxamine => Pyridoxamine phosphate. ATP + Pyridoxamine <=> ADP + Pyridoxamine phosphate (R02493, EC 2.7.1.35). Catalysed by pyridoxine kinase: PBOR_14420.

This pathway is Vitamin B6 metabolism - Paenibacillus borealis.
KEGG pathway pbd00750
Class: Metabolism > Metabolism of cofactors and vitamins

## Modules complete in this genome
- Pyridoxal phosphate biosynthesis, R5P + glyceraldehyde-3P + glutamine => pyridoxal-P (M00916)
